A KEGG organism pathway
Organism: Amycolatopsis nalaikhensis (Prokaryotes > Bacteria > Actinomycetota > Amycolatopsis)
Genes are placed on KEGG's reference pathway by orthology. The organism may not use every step.
Only part of this genome's gene assignments is listed here.

## Reaction sequence 1 (genes listed for only part of it)
1) L-Aspartate => Iminoaspartate. Reaction R00481 or R07410 or R07407.
2) Iminoaspartate => Quinolinate. Quinolinate + 2 H2O + Orthophosphate <=> Iminoaspartate + Glycerone phosphate (R04292, EC 2.5.1.72). Catalysed by quinolinate synthase: nadA (QP939_51380).
3) Quinolinate => Nicotinate D-ribonucleotide. Nicotinate D-ribonucleotide + Diphosphate + CO2 <=> Quinolinate + 5-Phospho-alpha-D-ribose 1-diphosphate (R03348, EC 2.4.2.19). Catalysed by nicotinate-nucleotide pyrophosphorylase (carboxylating): nadC (QP939_51370).
4) Nicotinate D-ribonucleotide <=> Deamino-NAD+. ATP + Nicotinate D-ribonucleotide <=> Diphosphate + Deamino-NAD+ (R03005, EC 2.7.7.18). Catalysed by nicotinate-nucleotide adenylyltransferase: nadD (QP939_29765).
5) Deamino-NAD+ => NAD+. Reaction R00189 or R00257.

## Further reactions
Deamino-NAD+ => Nicotinate D-ribonucleotide. Deamino-NAD+ + H2O <=> AMP + Nicotinate D-ribonucleotide (R03004, EC 3.6.1.22). Catalysed by NAD+ diphosphatase: nudC (QP939_06770).
NAD+ => Nicotinamide D-ribonucleotide. NAD+ + H2O <=> AMP + Nicotinamide D-ribonucleotide (R00103, EC 3.6.1.22). Catalysed by NAD+ diphosphatase: nudC.
Nicotinamide D-ribonucleotide <=> NAD+. ATP + Nicotinamide D-ribonucleotide <=> Diphosphate + NAD+ (R00137, EC 2.7.7.18). Catalysed by nicotinate-nucleotide adenylyltransferase: nadD.
NAD+ <=> NADP+. NADPH + NAD+ <=> NADP+ + NADH (R00112, EC 1.6.1.1). Catalysed by NAD(P) transhydrogenase: sthA (QP939_48900).

This pathway is Nicotinate and nicotinamide metabolism - Amycolatopsis nalaikhensis.
KEGG pathway anw00760
Class: Metabolism > Metabolism of cofactors and vitamins
